# Nitrogen metabolism - Azospirillum baldaniorum Sp245
KEGG pathway abs00910
Organism: Azospirillum baldaniorum Sp245 (Prokaryotes > Bacteria > Alphaproteobacteria > Azospirillum)
Derived from the reference map by orthology, which does not show that the pathway is active here.
Class: Metabolism > Energy metabolism

## Denitrification, nitrate => nitrogen (module M00529, complete in this genome)
1. Nitrate <=> Nitrite. Nitrite + Acceptor + H2O <=> Nitrate + Reduced acceptor (R00798, EC 1.7.99.-). Catalysed by assimilatory nitrate reductase catalytic subunit: AZOBR_p1100077; nitrate reductase (cytochrome): napA (AZOBR_p220007), napA (AZOBR_p470069); nitrate reductase (cytochrome), electron transfer subunit: napB (AZOBR_p220008), napB (AZOBR_p470068).
  Alternative to step 1: Nitrate => Nitrite. 2 Ferrocytochrome + Nitrate <=> 2 Ferricytochrome + Nitrite + H2O (R03071, EC 1.9.6.1). Catalysed by nitrate reductase (cytochrome): napA.
2. Nitrite => Nitric oxide. Nitric oxide + H2O + Ferricytochrome c <=> Nitrite + Ferrocytochrome c + H+ (R00783, EC 1.7.2.1). Catalysed by nitrite reductase (NO-forming): aniA (AZOBR_p310167). Alternatively: Nitric oxide + H2O + Oxidized azurin <=> Nitrite + Reduced azurin + H+ (R00785, EC 1.7.2.1). Catalysed by nitrite reductase (NO-forming): aniA.
3. Nitric oxide => Nitrous oxide. 2 Nitric oxide + 2 Ferrocytochrome c + 2 H+ <=> Nitrous oxide + 2 Ferricytochrome c + H2O (R00294, EC 1.7.2.5). Catalysed by nitric oxide reductase subunit C: norC (AZOBR_p350038); nitric oxide reductase subunit B: norB (AZOBR_p350037).
4. Nitrous oxide => Nitrogen. Nitrogen + 2 Ferricytochrome c + H2O <=> Nitrous oxide + 2 Ferrocytochrome c + 2 H+ (R02804, EC 1.7.2.4). Catalysed by nitrous-oxide reductase: nosZ (AZOBR_p340004).

## Assimilatory nitrate reduction, nitrate => ammonia (module M00531, complete in this genome)
1. Nitrate <=> Nitrite. Reaction R00798 (AZOBR_p1100077, napA, napB), as in step 1 of module M00529.
2. Nitrite => Ammonia. Ammonia + 3 NAD+ + 2 H2O <=> Nitrite + 3 NADH + 3 H+ (R00787, EC 1.7.1.4). Catalysed by nitrite reductase [NAD(P)H] small subunit: nirD (AZOBR_p1100076); nitrite reductase [NAD(P)H] large subunit: nirB (AZOBR_p1100075). Alternatively: Ammonia + 3 NADP+ + 2 H2O <=> Nitrite + 3 NADPH + 3 H+ (R00789, EC 1.7.1.4). Catalysed by nitrite reductase [NAD(P)H] small subunit: nirD; nitrite reductase [NAD(P)H] large subunit: nirB.

## Nitrogen cycle (module M01069, partly present)
1. Nitrogen => Ammonia. 16 ATP + Nitrogen + 8 Reduced ferredoxin + 8 H+ + 16 H2O <=> 16 Orthophosphate + 16 ADP + 8 Oxidized ferredoxin + 2 Ammonia + Hydrogen (R05185, EC 1.18.6.1). Catalysed by nitrogenase molybdenum-iron protein alpha chain: nifD (AZOBR_70127); nitrogenase iron protein NifH: nifH (AZOBR_70128); nitrogenase molybdenum-iron protein beta chain: nifK (AZOBR_70126). Alternatively: 12 Reduced ferredoxin + 12 H+ + Nitrogen + 40 ATP + 40 H2O <=> 12 Oxidized ferredoxin + 3 Hydrogen + 2 Ammonia + 40 ADP + 40 Orthophosphate (R12084, EC 1.18.6.2). Catalysed by vanadium-dependent nitrogenase alpha chain: nifD (AZOBR_p350020); vanadium-dependent nitrogenase beta chain: nifK (AZOBR_p350022); vanadium nitrogenase delta subunit: vnfG (AZOBR_p350021).
2. Ammonia => Hydroxylamine. Reaction R00148. No gene is listed for this step.
3. Hydroxylamine => Nitrite. Reaction R10164. No gene is listed for this step.
4. Nitrite => Nitric oxide. Reaction R00783 (aniA), as in step 2 of module M00529. Alternatively: Reaction R00785 (aniA), as in step 2 of module M00529.
5. Nitric oxide => Nitrous oxide. Reaction R00294 (norC, norB), as in step 3 of module M00529.
6. Nitrous oxide => Nitrogen. Reaction R02804 (nosZ), as in step 4 of module M00529.
7. From the product of step 4: Nitric oxide + Ammonia => Hydrazine. Reaction R09799. No gene is listed for this step.
8. Hydrazine => Nitrogen. Reaction R07174. No gene is listed for this step.

## Further reactions
  Carbamoyl phosphate => Carbamate. ATP + Carbamate <=> ADP + Carbamoyl phosphate (R01395, EC 2.7.2.2). Catalysed by carbamate kinase: ybcF (AZOBR_190007).
  Ammonia => L-Glutamine. ATP + L-Glutamate + Ammonia <=> ADP + Orthophosphate + L-Glutamine (R00253, EC 6.3.1.2). Catalysed by glutamine synthetase: glnA (AZOBR_100228), puuA (AZOBR_130018).
  L-Glutamate <=> Ammonia. L-Glutamate + NAD+ + H2O <=> 2-Oxoglutarate + Ammonia + NADH + H+ (R00243, EC 1.4.1.2). Catalysed by glutamate dehydrogenase: gdhB (AZOBR_10032).
  L-Glutamate <=> Ammonia. L-Glutamate + NADP+ + H2O <=> 2-Oxoglutarate + Ammonia + NADPH + H+ (R00248, EC 1.4.1.4). Catalysed by glutamate dehydrogenase (NADP+): gdhA (AZOBR_p210091).
  CO2 => HCO3-. HCO3- + H+ <=> CO2 + H2O (R10092, EC 4.2.1.1). Catalysed by carbonic anhydrase: cynT (AZOBR_100023).
  2-Nitropropane => Nitrite. Ethylnitronate + Oxygen + Reduced FMN <=> Acetaldehyde + Nitrite + FMN + H2O (R00025, EC 1.13.12.16). Catalysed by nitronate monooxygenase: AZOBR_140133.
  Nitrile => Ammonia. Nitrile + 2 H2O <=> Carboxylate + Ammonia (R00540, EC 3.5.5.1). Catalysed by nitrilase: nitA (AZOBR_p350044).

## Other genes on the map
  nasF (AZOBR_p1100074): nitrate transporter substrate-binding protein [K15576]
  nasE (AZOBR_p1100073): nitrate transporter integral membrane protein [K15577]
  nasD (AZOBR_p1100072): nitrate transporter ATPase [K15578; EC 7.3.2.4]

## Modules complete in this genome
  Denitrification, nitrate => nitrogen (M00529)
  Assimilatory nitrate reduction, nitrate => ammonia (M00531)
  Nitrogen fixation, nitrogen => ammonia (M00175)
